A KEGG organism pathway
Organism: Pseudomonas azotoformans (Prokaryotes > Bacteria > other Gammaproteobacteria > Pseudomonas)
Projected from a reference pathway through KEGG orthologs, so not all of it need apply to this organism.

## Reactions
  5-Carboxy-2-pentenoyl-CoA => (3S)-3-Hydroxyadipyl-CoA. 5-Carboxy-2-pentenoyl-CoA + H2O <=> (3S)-3-Hydroxyadipyl-CoA (R06942, EC 4.2.1.17). Catalysed by enoyl-CoA hydratase: AYR47_22505, AYR47_28225; 3-hydroxyacyl-CoA dehydrogenase / enoyl-CoA hydratase / 3-hydroxybutyryl-CoA epimerase: AYR47_30105; 3-hydroxyacyl-CoA dehydrogenase / enoyl-CoA hydratase / 3-hydroxybutyryl-CoA epimerase / enoyl-CoA isomerase: fadB (AYR47_15025).
  (3S)-3-Hydroxyadipyl-CoA => 3-Oxoadipyl-CoA. (3S)-3-Hydroxyadipyl-CoA + NAD+ <=> 3-Oxoadipyl-CoA + NADH + H+ (R06941, EC 1.1.1.35). Catalysed by 3-hydroxyacyl-CoA dehydrogenase / enoyl-CoA hydratase / 3-hydroxybutyryl-CoA epimerase: AYR47_30105; 3-hydroxyacyl-CoA dehydrogenase / enoyl-CoA hydratase / 3-hydroxybutyryl-CoA epimerase / enoyl-CoA isomerase: fadB.
  Cyclohexyl isocyanide => N-Cyclohexylformamide. N-Cyclohexylformamide <=> Cyclohexyl isocyanide + H2O (R05771, EC 4.2.1.103). Catalysed by cyclohexyl-isocyanide hydratase: AYR47_17100.
  Cyclohexane => Cyclohexanol. Cyclohexane + Oxygen + NADH + H+ <=> Cyclohexanol + NAD+ + H2O (R06945, EC 1.14.15.3). Catalysed by alkane 1-monooxygenase: AYR47_24130.

Name of this pathway: Caprolactam degradation - Pseudomonas azotoformans
KEGG pathway pazo00930
Class: Metabolism > Xenobiotics biodegradation and metabolism
